# Fatty acid degradation - Nocardioides rotundus
KEGG pathway nro00071
Organism: Nocardioides rotundus (Prokaryotes > Bacteria > Actinomycetota > Nocardioides)
The steps and any description are KEGG's general ones. This genome's genes are matched to them by orthology.
Only part of this genome's gene assignments is listed here.
Class: Metabolism > Lipid metabolism

## beta-Oxidation (module M00087, partly present)
1. Palmitoyl-CoA => trans-Hexadec-2-enoyl-CoA. Palmitoyl-CoA + FAD <=> trans-Hexadec-2-enoyl-CoA + FADH2 (R01279, EC 1.3.3.6, 1.3.8.7, 1.3.8.8). Catalysed by acyl-CoA oxidase: K8W59_16765; acyl-CoA dehydrogenase: K8W59_00780, K8W59_02785, K8W59_09105; long-chain-acyl-CoA dehydrogenase: K8W59_12795.
2. trans-Hexadec-2-enoyl-CoA <=> (S)-3-Hydroxyhexadecanoyl-CoA. (S)-3-Hydroxyhexadecanoyl-CoA <=> trans-Hexadec-2-enoyl-CoA + H2O (R04738, EC 4.2.1.17). Catalysed by enoyl-CoA hydratase: K8W59_10905; 3-hydroxyacyl-CoA dehydrogenase / enoyl-CoA hydratase / 3-hydroxybutyryl-CoA epimerase: K8W59_00735.
3. (S)-3-Hydroxyhexadecanoyl-CoA <=> 3-Oxopalmitoyl-CoA. (S)-3-Hydroxyhexadecanoyl-CoA + NAD+ <=> 3-Oxopalmitoyl-CoA + NADH + H+ (R04737, EC 1.1.1.35). Catalysed by 3-hydroxyacyl-CoA dehydrogenase / enoyl-CoA hydratase / 3-hydroxybutyryl-CoA epimerase: K8W59_00735.
4. 3-Oxopalmitoyl-CoA <=> Tetradecanoyl-CoA + Acetyl-CoA. Reaction R03991.
5. Tetradecanoyl-CoA => trans-Tetradec-2-enoyl-CoA. Tetradecanoyl-CoA + FAD <=> trans-Tetradec-2-enoyl-CoA + FADH2 (R03990, EC 1.3.3.6, 1.3.8.7, 1.3.8.8). Catalysed by acyl-CoA oxidase: K8W59_16765; acyl-CoA dehydrogenase: K8W59_00780, K8W59_02785, K8W59_09105; long-chain-acyl-CoA dehydrogenase: K8W59_12795.
6. trans-Tetradec-2-enoyl-CoA <=> (S)-3-Hydroxytetradecanoyl-CoA. (S)-3-Hydroxytetradecanoyl-CoA <=> trans-Tetradec-2-enoyl-CoA + H2O (R04740, EC 4.2.1.17). Catalysed by enoyl-CoA hydratase: K8W59_10905; 3-hydroxyacyl-CoA dehydrogenase / enoyl-CoA hydratase / 3-hydroxybutyryl-CoA epimerase: K8W59_00735.
7. (S)-3-Hydroxytetradecanoyl-CoA <=> 3-Oxotetradecanoyl-CoA. (S)-3-Hydroxytetradecanoyl-CoA + NAD+ <=> 3-Oxotetradecanoyl-CoA + NADH (R04739, EC 1.1.1.35). Catalysed by 3-hydroxyacyl-CoA dehydrogenase / enoyl-CoA hydratase / 3-hydroxybutyryl-CoA epimerase: K8W59_00735.
8. 3-Oxotetradecanoyl-CoA <=> Lauroyl-CoA + Acetyl-CoA. Reaction R03858.
9. Lauroyl-CoA => 2-trans-Dodecenoyl-CoA. Lauroyl-CoA + FAD <=> 2-trans-Dodecenoyl-CoA + FADH2 (R03857, EC 1.3.3.6, 1.3.8.7, 1.3.8.8). Catalysed by acyl-CoA oxidase: K8W59_16765; acyl-CoA dehydrogenase: K8W59_00780, K8W59_02785, K8W59_09105; long-chain-acyl-CoA dehydrogenase: K8W59_12795.
10. 2-trans-Dodecenoyl-CoA <=> (S)-3-Hydroxydodecanoyl-CoA. (S)-3-Hydroxydodecanoyl-CoA <=> 2-trans-Dodecenoyl-CoA + H2O (R04170, EC 4.2.1.17). Catalysed by enoyl-CoA hydratase: K8W59_10905; 3-hydroxyacyl-CoA dehydrogenase / enoyl-CoA hydratase / 3-hydroxybutyryl-CoA epimerase: K8W59_00735.
11. (S)-3-Hydroxydodecanoyl-CoA <=> 3-Oxododecanoyl-CoA. (S)-3-Hydroxydodecanoyl-CoA + NAD+ <=> 3-Oxododecanoyl-CoA + NADH + H+ (R04741, EC 1.1.1.35). Catalysed by 3-hydroxyacyl-CoA dehydrogenase / enoyl-CoA hydratase / 3-hydroxybutyryl-CoA epimerase: K8W59_00735.
12. 3-Oxododecanoyl-CoA <=> Decanoyl-CoA + Acetyl-CoA. Reaction R04742.
13. Decanoyl-CoA => trans-Dec-2-enoyl-CoA. Decanoyl-CoA + FAD <=> trans-Dec-2-enoyl-CoA + FADH2 (R04754, EC 1.3.3.6, 1.3.8.7, 1.3.8.8). Catalysed by acyl-CoA oxidase: K8W59_16765; acyl-CoA dehydrogenase: K8W59_00780, K8W59_02785, K8W59_09105; long-chain-acyl-CoA dehydrogenase: K8W59_12795.
14. trans-Dec-2-enoyl-CoA <=> (S)-Hydroxydecanoyl-CoA. (S)-Hydroxydecanoyl-CoA <=> trans-Dec-2-enoyl-CoA + H2O (R04744, EC 4.2.1.17). Catalysed by enoyl-CoA hydratase: K8W59_10905; 3-hydroxyacyl-CoA dehydrogenase / enoyl-CoA hydratase / 3-hydroxybutyryl-CoA epimerase: K8W59_00735.
15. (S)-Hydroxydecanoyl-CoA <=> 3-Oxodecanoyl-CoA. Reaction R04743.
16. 3-Oxodecanoyl-CoA <=> Octanoyl-CoA + Acetyl-CoA. Reaction R03778.
17. Octanoyl-CoA => trans-Oct-2-enoyl-CoA. Octanoyl-CoA + FAD <=> trans-Oct-2-enoyl-CoA + FADH2 (R03777, EC 1.3.3.6, 1.3.8.7, 1.3.8.8). Catalysed by acyl-CoA oxidase: K8W59_16765; acyl-CoA dehydrogenase: K8W59_00780, K8W59_02785, K8W59_09105; long-chain-acyl-CoA dehydrogenase: K8W59_12795.
18. trans-Oct-2-enoyl-CoA <=> (S)-3-Hydroxyoctanoyl-CoA. (S)-3-Hydroxyoctanoyl-CoA <=> trans-Oct-2-enoyl-CoA + H2O (R04746, EC 4.2.1.17). Catalysed by enoyl-CoA hydratase: K8W59_10905; 3-hydroxyacyl-CoA dehydrogenase / enoyl-CoA hydratase / 3-hydroxybutyryl-CoA epimerase: K8W59_00735.
19. (S)-3-Hydroxyoctanoyl-CoA <=> 3-Oxooctanoyl-CoA. (S)-3-Hydroxyoctanoyl-CoA + NAD+ <=> 3-Oxooctanoyl-CoA + NADH + H+ (R04745, EC 1.1.1.35). Catalysed by 3-hydroxyacyl-CoA dehydrogenase / enoyl-CoA hydratase / 3-hydroxybutyryl-CoA epimerase: K8W59_00735.
20. 3-Oxooctanoyl-CoA <=> Hexanoyl-CoA + Acetyl-CoA. Reaction R04747.
21. Hexanoyl-CoA => trans-Hex-2-enoyl-CoA. Hexanoyl-CoA + FAD <=> trans-Hex-2-enoyl-CoA + FADH2 (R04751, EC 1.3.3.6, 1.3.8.7, 1.3.8.8). Catalysed by acyl-CoA oxidase: K8W59_16765; acyl-CoA dehydrogenase: K8W59_00780, K8W59_02785, K8W59_09105; long-chain-acyl-CoA dehydrogenase: K8W59_12795.
22. trans-Hex-2-enoyl-CoA <=> (S)-Hydroxyhexanoyl-CoA. (S)-Hydroxyhexanoyl-CoA <=> trans-Hex-2-enoyl-CoA + H2O (R04749, EC 4.2.1.17). Catalysed by enoyl-CoA hydratase: K8W59_10905; 3-hydroxyacyl-CoA dehydrogenase / enoyl-CoA hydratase / 3-hydroxybutyryl-CoA epimerase: K8W59_00735.
23. (S)-Hydroxyhexanoyl-CoA <=> 3-Oxohexanoyl-CoA. (S)-Hydroxyhexanoyl-CoA + NAD+ <=> 3-Oxohexanoyl-CoA + NADH + H+ (R04748, EC 1.1.1.35). Catalysed by 3-hydroxyacyl-CoA dehydrogenase / enoyl-CoA hydratase / 3-hydroxybutyryl-CoA epimerase: K8W59_00735.
24. 3-Oxohexanoyl-CoA <=> Butanoyl-CoA + Acetyl-CoA. Acetyl-CoA + Butanoyl-CoA <=> CoA + 3-Oxohexanoyl-CoA (R01177, EC 2.3.1.9). Catalysed by acetyl-CoA C-acetyltransferase: K8W59_00730, K8W59_09700, K8W59_10995, K8W59_14535, K8W59_19810.
25. Butanoyl-CoA => Crotonoyl-CoA. Butanoyl-CoA + FAD <=> FADH2 + Crotonoyl-CoA (R01175, EC 1.3.3.6, 1.3.8.7). Catalysed by acyl-CoA oxidase: K8W59_16765; acyl-CoA dehydrogenase: K8W59_00780, K8W59_02785, K8W59_09105.
26. Crotonoyl-CoA <=> (S)-3-Hydroxybutanoyl-CoA. (S)-3-Hydroxybutanoyl-CoA <=> Crotonoyl-CoA + H2O (R03026, EC 4.2.1.17). Catalysed by enoyl-CoA hydratase: K8W59_10905; 3-hydroxyacyl-CoA dehydrogenase / enoyl-CoA hydratase / 3-hydroxybutyryl-CoA epimerase: K8W59_00735.
27. (S)-3-Hydroxybutanoyl-CoA <=> Acetoacetyl-CoA. (S)-3-Hydroxybutanoyl-CoA + NAD+ <=> Acetoacetyl-CoA + NADH + H+ (R01975, EC 1.1.1.35). Catalysed by 3-hydroxyacyl-CoA dehydrogenase / enoyl-CoA hydratase / 3-hydroxybutyryl-CoA epimerase: K8W59_00735.
28. Acetoacetyl-CoA <=> Acetyl-CoA. 2 Acetyl-CoA <=> CoA + Acetoacetyl-CoA (R00238, EC 2.3.1.9). Catalysed by acetyl-CoA C-acetyltransferase: K8W59_00730, K8W59_09700, K8W59_10995, K8W59_14535, K8W59_19810.

## Further reactions
Hexadecanoic acid <=> Palmitoyl-CoA. ATP + Hexadecanoic acid + CoA <=> AMP + Palmitoyl-CoA + Diphosphate (R01280, EC 6.2.1.3). Catalysed by long-chain-fatty-acid---CoA ligase: K8W59_05550, K8W59_10660, K8W59_15805, K8W59_18490.
(S)-3-Hydroxybutanoyl-CoA <=> (R)-3-Hydroxybutanoyl-CoA (R03276, EC 5.1.2.3). Catalysed by 3-hydroxyacyl-CoA dehydrogenase / enoyl-CoA hydratase / 3-hydroxybutyryl-CoA epimerase: K8W59_00735.
Glutaryl-CoA => Crotonoyl-CoA. Glutaryl-CoA + FAD <=> FADH2 + Crotonoyl-CoA + CO2 (R02487, EC 1.3.8.6). Catalysed by glutaryl-CoA dehydrogenase: K8W59_18480.
Fatty acid => omega-Hydroxy fatty acid. Fatty acid + Oxygen + 2 Reduced rubredoxin + 2 H+ <=> omega-Hydroxy fatty acid + 2 Oxidized rubredoxin + H2O (R01347, EC 1.14.15.3). Catalysed by alkane 1-monooxygenase: K8W59_00255.
Reduced rubredoxin + Alkane => Primary alcohol + Oxidized rubredoxin. Alkane + 2 Reduced rubredoxin + Oxygen + 2 H+ <=> 2 Oxidized rubredoxin + Primary alcohol + H2O (R02281, EC 1.14.15.3). Catalysed by alkane 1-monooxygenase: K8W59_00255.

## Modules complete in this genome
beta-Oxidation, acyl-CoA synthesis (M00086)
